MapMan bin: Chromatin organisation > DNA methylation > cytosine methylation reader activities
Species: Zea mays
Database: MapMan bin assignment (MapMan store resource 537)
Identifier: 12.5.4
Parent bin: Chromatin organisation > DNA methylation
Child terms with annotated genes: Chromatin organisation > DNA methylation > cytosine methylation reader activities > methylation reader (MBD1-4/12) (5); Chromatin organisation > DNA methylation > cytosine methylation reader activities > methylation reader (MBD10-11) (4)

Chromatin organisation > DNA methylation > cytosine methylation reader activities > methylation reader (MBD1-4/12) (5):
- LOC100275405 (uncharacterized LOC100275405)
- Zm00001d011868
- mbd108 (methyl-binding domain 108)
- mbd111 (methyl binding domain 111)
- mbd101 (methyl-binding domain 101)

Chromatin organisation > DNA methylation > cytosine methylation reader activities > methylation reader (MBD10-11) (4):
- mbd105 (methyl binding domain 105)
- mbd106 (methyl binding domain 106)
- mbd109 (methyl binding domain 109)
- mbd115 (methyl binding domain 115)
